Glycine, serine, alanine, and threonine metabolism in Mobiluncus curtisii subsp holmesii ATCC 35242
Subsystem of AGORA2 Mobiluncus curtisii subsp holmesii ATCC 35242, a genome-scale metabolic model of Mobiluncus curtisii subsp holmesii ATCC 35242, version 2.01. It holds 14 reactions and 17 genes.
Reactions are grouped by the subsystem they have in other AGORA2 strains.

reaction | equation | compartment | EC | gene rule | PMID
ASPKi: aspartate kinase, irreversible | L-aspartate + ATP -> 4-Phospho-L-aspartate + ADP | cytoplasm | - | 887899.3.303.peg | -
ASAD: aspartate-semialdehyde dehydrogenase | L-Aspartate 4-semialdehyde + NADP+ + phosphate <-> 4-Phospho-L-aspartate + H+ + NADPH | cytoplasm | 1.2.1.11 | 887899.3.304_2.peg | -
CHOLD: choline dehydrogenase | Choline + NAD+ -> betaine aldehyde + H+ + NADH | cytoplasm | 1.1.1.-, 1.1.1.1 | WP_004011443.1 or HMPREF0576_RS08895 | -
DABAT: L-2,4-diaminobutyrate acetyltransferase | Acetyl-CoA + L-2,4-Diaminobutanoate <-> CoA + H+ + N-gamma-Acetyldiaminobutyrate | cytoplasm | - | WP_004010500.1 | -
GCCb: glycine cleavage complex | S-Aminomethyldihydrolipoylprotein + 5,6,7,8-Tetrahydrofolate -> Dihydrolipolprotein + 5,10-Methylenetetrahydrofolate + Ammonium | cytoplasm | 2.1.2.10 | WP_004008119.1 or HMPREF0576_RS01765 | -
GHMT2r: Glycine Hydroxymethyltransferase, Reversible | L-serine + 5,6,7,8-Tetrahydrofolate <-> Glycine + H2O + 5,10-Methylenetetrahydrofolate | cytoplasm | 2.1.2.1 | 887899.3.500.peg | -
HSDx: homoserine dehydrogenase (NADH) | L-homoserine + NAD+ <-> L-Aspartate 4-semialdehyde + H+ + NADH | cytoplasm | 1.1.1.3 | 887899.3.93.peg | -
HSDy: homoserine dehydrogenase (NADPH) | L-homoserine + NADP+ <-> L-Aspartate 4-semialdehyde + H+ + NADPH | cytoplasm | 1.1.1.3 | 887899.3.93.peg | -
HSK: homoserine kinase | ATP + L-homoserine -> ADP + H+ + O-phosphonato-L-homoserine(2-) | cytoplasm | 2.7.1.39 | 887899.3.95_6.peg | -
THRS: Threonine Synthase | H2O + O-phosphonato-L-homoserine(2-) -> phosphate + L-threonine | cytoplasm | 4.2.3.1 | 887899.3.94.peg | -
OCSERAL: O-carbamoyl-L-serine ammonia-lyase (decarboxylating; pyruvate-forming) | H2O + H+ + O-Carbamoyl-L-serine <-> CO2 + 2 Ammonium + Pyruvate | cytoplasm | - | WP_004010639.1 | -
PGCDr: 3-Phospho-D-glycerateNAD+ 2-oxidoreductase | 3-Phospho-D-glycerate + NAD+ <-> 3-phosphonatooxypyruvate(3-) + H+ + NADH | cytoplasm | 1.1.1.95 | 887899.3.320.peg or 887899.3.968.peg | -
PSERT: Phosphoserine Transaminase | 3-phosphonatooxypyruvate(3-) + L-glutamate -> 2-Oxoglutarate + O-Phospho-L-serine | cytoplasm | 2.6.1.52 | 887899.3.459_2.peg | -
PSP_L: Phosphoserine Phosphatase (L-Serine) | H2O + O-Phospho-L-serine -> phosphate + L-serine | cytoplasm | 3.1.3.3 | 887899.3.396_4.peg or 887899.3.950_4.peg | -

Genes: 887899.3.304_2.peg, 887899.3.303.peg, WP_004011443.1, HMPREF0576_RS08895, WP_004010500.1, WP_004008119.1, HMPREF0576_RS01765, 887899.3.500.peg, 887899.3.93.peg, 887899.3.95_6.peg, WP_004010639.1, 887899.3.320.peg, 887899.3.968.peg, 887899.3.459_2.peg, 887899.3.396_4.peg, 887899.3.950_4.peg, 887899.3.94.peg